Triacylglycerol biosynthesis in Mytilus galloprovincialis

Class: Glycerolipid metabolism. Proteins placed by automatic annotation (unreviewed entries).

Member: diacylglycerol O-acyltransferase (EC 2.3.1.20); long-chain-alcohol O-fatty-acyltransferase (EC 2.3.1.75). Genes: MGAL_10B052322 (A0A8B6H9Q4)
  an acyl-CoA + a 1,2-diacyl-sn-glycerol = a triacyl-sn-glycerol + CoA [RHEA:10868]
  a long chain fatty alcohol + a fatty acyl-CoA = a long-chain alcohol wax ester + CoA [RHEA:38443]
